Pathway: Nonribosomal peptide structures - Desulfobulbus oralis
KEGG pathway deo01054
Organism: Desulfobulbus oralis (Prokaryotes > Bacteria > Thermodesulfobacteriota > Desulfobulbus)
The steps and any description are KEGG's general ones. This genome's genes are matched to them by orthology.
Class: Metabolism > Metabolism of terpenoids and polyketides

Genes
* CAY53_07770: aspartate racemase [K01779; EC 5.1.1.13]

Compounds on the reference map, across all species
L-Serine; Viomycin; Bleomycin B2; Microcystin LR; Gramicidin S; Pristinamycin IA; Mycosubtilin; Tyrocidine; Fengycin; Surfactin; Lichenysin D; Iturin A; Bacillomycin D; Syringomycin; Bacitracin A; Aminomalonyl-[acp]; Colibactin
